Organism: Glycine max
Source: SoyCyc table of 20230103 (computationally predicted pathway/genome database)

Steps:
1. 5 H+ [in] + NADH [in] + a ubiquinone <=> 4 H+ [out] + NAD+ [in] + a ubiquinol (EC 7.1.1.2; location: inner membrane (sensu Gram-negative Bacteria))
   enzyme: NADH:ubiquinone oxidoreductase (H+-transporting), encoded by Glyma.04G030700, Glyma.04G030800, Glyma.04G050600, Glyma.04G140400, Glyma.17G185800, Glyma.17G160400, Glyma.17G186100, Glyma.20G110900, Glyma.20G079400, Glyma.20G108500, Glyma.02G003300, Glyma.02G174400, Glyma.02G166300, Glyma.12G090500, Glyma.10G005500, Glyma.10G277900, Glyma.10G098500, Glyma.10G104100, Glyma.10G093900, Glyma.10G128100, Glyma.08G104300, Glyma.08G011600, Glyma.08G317000, Glyma.08G301000, Glyma.08G090100, Glyma.01G172300, Glyma.01G201500, Glyma.01G136800, Glyma.01G228400, Glyma.01G136900, Glyma.15G187600, Glyma.15G187800, Glyma.15G231900, Glyma.15G071900, Glyma.15G188000, Glyma.15G187666, Glyma.15G006400, Glyma.15G116500, Glyma.07G130200, Glyma.07G091500, Glyma.11G011200, Glyma.11G070900, Glyma.11G214800, Glyma.11G182300, Glyma.11G146100, Glyma.11G152400, Glyma.09G091002, Glyma.09G184500, Glyma.09G129000, Glyma.09G011900, Glyma.09G271600, Glyma.13G367000, Glyma.13G196600, Glyma.13G241500, Glyma.13G068600, Glyma.13G196500, Glyma.13G127400, Glyma.13G193600, Glyma.05G094500, Glyma.05G204300, Glyma.05G236100, Glyma.05G106100, Glyma.05G134900, Glyma.05G147302, Glyma.05G139800, Glyma.14G103300, Glyma.14G132200, Glyma.14G093300, Glyma.06G030700, Glyma.06G051400, Glyma.03G214500, Glyma.19G081000, Glyma.19G211200, Glyma.18G155550, Glyma.18G217700, Glyma.18G095900, Glyma.18G155500, Glyma.18G127050, Glyma.18G041700
2. a ubiquinol + 2 oxidized c-type cytochrome [out] => 2 H+ [out] + a ubiquinone + 2 reduced c-type cytochrome [out] (EC 7.1.1.8)
   enzyme: ubiquinol-cytochrome C oxidoreductase, encoded by Glyma.16G062100, Glyma.16G087200, Glyma.08G346200, Glyma.15G114600, Glyma.07G122200, Glyma.05G074400, Glyma.05G092000, Glyma.19G084900, Glyma.19G076400, Glyma.18G156500
   enzyme: quinol--cytochrome-c reductase, encoded by Glyma.18G179700, Glyma.05G225000, Glyma.13G353500, Glyma.13G076500, Glyma.09G138700, Glyma.07G014400, Glyma.15G020800, Glyma.08G031800, Glyma.08G301902, Glyma.08G199900, Glyma.02G066400, Glyma.02G066500, Glyma.20G021400, Glyma.17G201200, Glyma.16G147600
3. dioxygen [in] + 8 H+ [in] + 4 reduced c-type cytochrome [out] => 4 H+ [out] + 2 H2O [in] + 4 oxidized c-type cytochrome [out] (EC 7.1.1.9)
   enzyme: cytochrome c oxidase, encoded by Glyma.16G022100, Glyma.16G026000, Glyma.16G049100, Glyma.16G161800, Glyma.16G204800, Glyma.16G211900, Glyma.16G035600, Glyma.16G115600, Glyma.16G172800, Glyma.16G209700, Glyma.16G221300, Glyma.16G218400, Glyma.16G044700, Glyma.16G049800, Glyma.16G152800, Glyma.16G179400, Glyma.16G206000, Glyma.16G056750, Glyma.04G007000, Glyma.04G127500, Glyma.04G148000, Glyma.04G062100, Glyma.04G078800, Glyma.04G183600, Glyma.04G211600, Glyma.04G243300, Glyma.04G252500, Glyma.04G129100, Glyma.04G158200, Glyma.04G243200, Glyma.04G211700, Glyma.04G010200, Glyma.04G038966, Glyma.04G057300, Glyma.04G203500, Glyma.04G039032, Glyma.04G127550, Glyma.04G186800, Glyma.04G203650, Glyma.04G255300, Glyma.17G024100, Glyma.17G072100, Glyma.17G175800, Glyma.17G209700, Glyma.17G099500, Glyma.17G024900, Glyma.17G057500, Glyma.17G220100, Glyma.17G262700, Glyma.17G101900, Glyma.17G022250, Glyma.17G165800, Glyma.17G117001, Glyma.20G154600, Glyma.20G095366, Glyma.20G163350, Glyma.20G104500, Glyma.20G199200, Glyma.20G044001, Glyma.20G094700, Glyma.20G132900, Glyma.20G013300, Glyma.20G068100, Glyma.20G147802, Glyma.20G200133, Glyma.20G095432, Glyma.20G112100, Glyma.20G220700, Glyma.02G077900, Glyma.20G006300, Glyma.20G155800, Glyma.20G163300, Glyma.02G102000, Glyma.02G174500, Glyma.02G219000, Glyma.02G087100, Glyma.02G113400, Glyma.02G114500, Glyma.02G201800, Glyma.02G285432, Glyma.02G133100, Glyma.02G227300, Glyma.02G006900, Glyma.02G012400, Glyma.02G182700, Glyma.02G205866, Glyma.02G250600, Glyma.02G284667, Glyma.02G217200, Glyma.02G309700, Glyma.02G118600, Glyma.02G020100, Glyma.02G043900, Glyma.02G144100, Glyma.02G071600, Glyma.02G160400, Glyma.12G030500, Glyma.12G239300, Glyma.12G102800, Glyma.12G005600, Glyma.12G055700, Glyma.12G183600, Glyma.12G146900, Glyma.12G184200, Glyma.12G046601, Glyma.12G118200, Glyma.12G155300, Glyma.12G188001, Glyma.12G189100, Glyma.12G001100, Glyma.12G009800, Glyma.10G054300, Glyma.10G284802, Glyma.10G074100, Glyma.10G258200, Glyma.10G240000, Glyma.10G260100, Glyma.10G012200, Glyma.10G018100, Glyma.10G093801, Glyma.10G277600, Glyma.10G247700, Glyma.10G094300, Glyma.10G230100, Glyma.10G145732, Glyma.10G148000, Glyma.10G191100, Glyma.10G008061, Glyma.10G047150, Glyma.10G190600, Glyma.10G277502, Glyma.10G012800, Glyma.08G034600, Glyma.08G077700, Glyma.08G291700, Glyma.08G080267, Glyma.08G123700, Glyma.08G159033, Glyma.08G233900, Glyma.08G291650, Glyma.08G294900, Glyma.08G034933, Glyma.08G209700, Glyma.08G302300, Glyma.08G080333, Glyma.08G117400, Glyma.08G092900, Glyma.08G252400, Glyma.08G133500, Glyma.08G140700, Glyma.08G213800, Glyma.08G238750, Glyma.08G241100, Glyma.08G096900, Glyma.08G006700, Glyma.08G034867, Glyma.08G086500, Glyma.08G254300, Glyma.08G304400, Glyma.08G141600, Glyma.08G152900, Glyma.08G113100, Glyma.08G160200, Glyma.08G345700, Glyma.08G172502, Glyma.08G285300, Glyma.08G295900, Glyma.08G349800, Glyma.01G140300, Glyma.01G176700, Glyma.01G054900, Glyma.01G056202, Glyma.01G173200, Glyma.01G231451, Glyma.01G231500, Glyma.01G236000, Glyma.01G048100, Glyma.01G108066, Glyma.01G159100, Glyma.01G181400, Glyma.01G234100, Glyma.01G011700, Glyma.01G140850, Glyma.01G208900, Glyma.01G245300, Glyma.01G011300, Glyma.01G108132, Glyma.01G163800, Glyma.01G180600, Glyma.01G230500, Glyma.01G237100, Glyma.01G003400, Glyma.01G139700, Glyma.01G153700, Glyma.01G228000, Glyma.15G016600, Glyma.15G041800, Glyma.15G059000, Glyma.15G084700, Glyma.15G091951, Glyma.15G272100, Glyma.15G273200, Glyma.15G073600, Glyma.15G103100, Glyma.15G193700, Glyma.15G093850, Glyma.15G228600, Glyma.15G010900, Glyma.15G080700, Glyma.15G195800, Glyma.15G156600, Glyma.15G229600, Glyma.15G254800, Glyma.15G110800, Glyma.15G080751, Glyma.15G122850, Glyma.07G128600, Glyma.07G097301, Glyma.07G216250, Glyma.07G053002, Glyma.07G252200, Glyma.07G234800, Glyma.07G208750, Glyma.07G029000, Glyma.07G159200, Glyma.07G245500, Glyma.07G249400, Glyma.07G029050, Glyma.07G033300, Glyma.07G068600, Glyma.07G032800, Glyma.07G196400, Glyma.07G211900, Glyma.07G127400, Glyma.07G173900, Glyma.07G216300, Glyma.07G226200, Glyma.07G057000, Glyma.07G068800, Glyma.07G250301, Glyma.11G006200, Glyma.11G079701, Glyma.11G090950, Glyma.11G136400, Glyma.11G254200, Glyma.11G085600, Glyma.11G007200, Glyma.11G013500, Glyma.11G033300, Glyma.11G069901, Glyma.11G061651, Glyma.11G105600, Glyma.11G121500, Glyma.11G008800, Glyma.11G061600, Glyma.11G213300, Glyma.11G065333, Glyma.11G081400, Glyma.11G131400, Glyma.11G104400, Glyma.11G059600, Glyma.11G065267, Glyma.11G162700, Glyma.11G190300, Glyma.11G015000, Glyma.09G040100, Glyma.09G168800, Glyma.09G006400, Glyma.09G132700, Glyma.09G180500, Glyma.09G251000, Glyma.09G286300, Glyma.09G154232, Glyma.09G160300, Glyma.09G086600, Glyma.09G126100, Glyma.09G232200, Glyma.09G261902, Glyma.09G283000, Glyma.09G200600, Glyma.09G209700, Glyma.09G272000, Glyma.09G227001, Glyma.09G017100, Glyma.09G154166, Glyma.09G000400, Glyma.09G043600, Glyma.09G088000, Glyma.09G236700, Glyma.09G286100, Glyma.09G132602, Glyma.09G237200, Glyma.13G062300, Glyma.13G260500, Glyma.13G345000, Glyma.13G119700, Glyma.13G357000, Glyma.13G060751, Glyma.13G312600, Glyma.13G313300, Glyma.13G001700, Glyma.13G317366, Glyma.13G060802, Glyma.13G150300, Glyma.13G362900, Glyma.13G118700, Glyma.13G121800, Glyma.13G218250, Glyma.13G332400, Glyma.13G135000, Glyma.13G154700, Glyma.13G220450, Glyma.13G240000, Glyma.13G313200, Glyma.13G141400, Glyma.13G179700, Glyma.13G232000, Glyma.05G078900, Glyma.05G132700, Glyma.05G240300, Glyma.05G244400, Glyma.05G125500, Glyma.05G131866, Glyma.05G026400, Glyma.05G182900, Glyma.05G228000, Glyma.05G008800, Glyma.05G131932, Glyma.05G159700, Glyma.05G122700, Glyma.05G141500, Glyma.05G244300, Glyma.05G155200, Glyma.05G157500, Glyma.05G183900, Glyma.05G079500, Glyma.05G069000, Glyma.05G137900, Glyma.05G176033, Glyma.14G224400, Glyma.14G028500, Glyma.14G003900, Glyma.14G003000, Glyma.14G066100, Glyma.14G207100, Glyma.14G184600, Glyma.14G194400, Glyma.06G110000, Glyma.06G120100, Glyma.06G122300, Glyma.14G159200, Glyma.06G196000, Glyma.06G057900, Glyma.06G119900, Glyma.06G322500, Glyma.06G211900, Glyma.06G222600, Glyma.06G284200, Glyma.06G311600, Glyma.06G040000, Glyma.06G080502, Glyma.06G254600, Glyma.06G301550, Glyma.06G179100, Glyma.06G206900, Glyma.06G080400, Glyma.06G154600, Glyma.06G161900, Glyma.06G289800, Glyma.06G161600, Glyma.03G026700, Glyma.03G094400, Glyma.03G108500, Glyma.03G148000, Glyma.03G021951, Glyma.03G239200, Glyma.03G189000, Glyma.03G108300, Glyma.03G178400, Glyma.03G000300, Glyma.03G022002, Glyma.03G223800, Glyma.03G227850, Glyma.03G227900, Glyma.03G022100, Glyma.03G027800, Glyma.03G001300, Glyma.03G081800, Glyma.03G184300, Glyma.03G205100, Glyma.03G219600, Glyma.03G161200, Glyma.03G238000, Glyma.03G264700, Glyma.03G073766, Glyma.19G102300, Glyma.19G209300, Glyma.19G025700, Glyma.19G236302, Glyma.19G026400, Glyma.19G179200, Glyma.19G202500, Glyma.19G107000, Glyma.19G189200, Glyma.19G090900, Glyma.19G151350, Glyma.19G220900, Glyma.19G141800, Glyma.18G055966, Glyma.18G134700, Glyma.18G230166, Glyma.18G261200, Glyma.18G262200, Glyma.18G275000, Glyma.18G277000, Glyma.18G117601, Glyma.18G225600, Glyma.18G241500, Glyma.18G252800, Glyma.18G287500, Glyma.18G151600, Glyma.18G094700, Glyma.18G085900, Glyma.18G288100, Glyma.18G263500, Glyma.18G259800
4. a ubiquinone + succinate [in] => a ubiquinol + fumarate [in] (EC 1.3.5.1; location: inner membrane (sensu Gram-negative Bacteria))
   enzyme: succinate dehydrogenase, encoded by Glyma.19G080600, Glyma.06G305600, Glyma.14G081700, Glyma.11G067800, Glyma.07G057502, Glyma.01G175600, Glyma.01G100600, Glyma.10G134200, Glyma.12G099000, Glyma.17G243600, Glyma.04G178000, Glyma.04G178200, Glyma.16G066200, Glyma.16G026500
   enzyme: succinate:quinone oxidoreductase, encoded by Glyma.06G185100, Glyma.02G057400, Glyma.20G018300, Glyma.04G179700

Genes (548): Glyma.04G030700, Glyma.04G030800, Glyma.04G050600, Glyma.04G140400, Glyma.17G185800, Glyma.17G160400, Glyma.17G186100, Glyma.20G110900, Glyma.20G079400, Glyma.20G108500, Glyma.02G003300, Glyma.02G174400, Glyma.02G166300, Glyma.12G090500, Glyma.10G005500, Glyma.10G277900, Glyma.10G098500, Glyma.10G104100, Glyma.10G093900, Glyma.10G128100, Glyma.08G104300, Glyma.08G011600, Glyma.08G317000, Glyma.08G301000, Glyma.08G090100, Glyma.01G172300, Glyma.01G201500, Glyma.01G136800, Glyma.01G228400, Glyma.01G136900, Glyma.15G187600, Glyma.15G187800, Glyma.15G231900, Glyma.15G071900, Glyma.15G188000, Glyma.15G187666, Glyma.15G006400, Glyma.15G116500, Glyma.07G130200, Glyma.07G091500, Glyma.11G011200, Glyma.11G070900, Glyma.11G214800, Glyma.11G182300, Glyma.11G146100, Glyma.11G152400, Glyma.09G091002, Glyma.09G184500, Glyma.09G129000, Glyma.09G011900, Glyma.09G271600, Glyma.13G367000, Glyma.13G196600, Glyma.13G241500, Glyma.13G068600, Glyma.13G196500, Glyma.13G127400, Glyma.13G193600, Glyma.05G094500, Glyma.05G204300, Glyma.05G236100, Glyma.05G106100, Glyma.05G134900, Glyma.05G147302, Glyma.05G139800, Glyma.14G103300, Glyma.14G132200, Glyma.14G093300, Glyma.06G030700, Glyma.06G051400, Glyma.03G214500, Glyma.19G081000, Glyma.19G211200, Glyma.18G155550, Glyma.18G217700, Glyma.18G095900, Glyma.18G155500, Glyma.18G127050, Glyma.18G041700, Glyma.16G062100, Glyma.16G087200, Glyma.08G346200, Glyma.15G114600, Glyma.07G122200, Glyma.05G074400, Glyma.05G092000, Glyma.19G084900, Glyma.19G076400, Glyma.18G156500, Glyma.18G179700, Glyma.05G225000, Glyma.13G353500, Glyma.13G076500, Glyma.09G138700, Glyma.07G014400, Glyma.15G020800, Glyma.08G031800, Glyma.08G301902, Glyma.08G199900, Glyma.02G066400, Glyma.02G066500, Glyma.20G021400, Glyma.17G201200, Glyma.16G147600, Glyma.16G022100, Glyma.16G026000, Glyma.16G049100, Glyma.16G161800, Glyma.16G204800, Glyma.16G211900, Glyma.16G035600, Glyma.16G115600, Glyma.16G172800, Glyma.16G209700, Glyma.16G221300, Glyma.16G218400, Glyma.16G044700, Glyma.16G049800, Glyma.16G152800, Glyma.16G179400, Glyma.16G206000, Glyma.16G056750, Glyma.04G007000, Glyma.04G127500, Glyma.04G148000, Glyma.04G062100, Glyma.04G078800, Glyma.04G183600, Glyma.04G211600, Glyma.04G243300, Glyma.04G252500, Glyma.04G129100, Glyma.04G158200, Glyma.04G243200, Glyma.04G211700, Glyma.04G010200, Glyma.04G038966, Glyma.04G057300, Glyma.04G203500, Glyma.04G039032, Glyma.04G127550, Glyma.04G186800, Glyma.04G203650, Glyma.04G255300, Glyma.17G024100, Glyma.17G072100, Glyma.17G175800, Glyma.17G209700, Glyma.17G099500, Glyma.17G024900, Glyma.17G057500, Glyma.17G220100, Glyma.17G262700, Glyma.17G101900, Glyma.17G022250, Glyma.17G165800, Glyma.17G117001, Glyma.20G154600, Glyma.20G095366, Glyma.20G163350, Glyma.20G104500, Glyma.20G199200, Glyma.20G044001, Glyma.20G094700, Glyma.20G132900, Glyma.20G013300, Glyma.20G068100, Glyma.20G147802, Glyma.20G200133, Glyma.20G095432, Glyma.20G112100, Glyma.20G220700, Glyma.02G077900, Glyma.20G006300, Glyma.20G155800, Glyma.20G163300, Glyma.02G102000, Glyma.02G174500, Glyma.02G219000, Glyma.02G087100, Glyma.02G113400, Glyma.02G114500, Glyma.02G201800, Glyma.02G285432, Glyma.02G133100, Glyma.02G227300, Glyma.02G006900, Glyma.02G012400, Glyma.02G182700, Glyma.02G205866, Glyma.02G250600, Glyma.02G284667, Glyma.02G217200, Glyma.02G309700, Glyma.02G118600, Glyma.02G020100, Glyma.02G043900, Glyma.02G144100, Glyma.02G071600, Glyma.02G160400, Glyma.12G030500, Glyma.12G239300, Glyma.12G102800, Glyma.12G005600, Glyma.12G055700, Glyma.12G183600, Glyma.12G146900, Glyma.12G184200, Glyma.12G046601, Glyma.12G118200, Glyma.12G155300, Glyma.12G188001, Glyma.12G189100, Glyma.12G001100, Glyma.12G009800, Glyma.10G054300, Glyma.10G284802, Glyma.10G074100, Glyma.10G258200, Glyma.10G240000, Glyma.10G260100, Glyma.10G012200, Glyma.10G018100, Glyma.10G093801, Glyma.10G277600, Glyma.10G247700, Glyma.10G094300, Glyma.10G230100, Glyma.10G145732, Glyma.10G148000, Glyma.10G191100, Glyma.10G008061, Glyma.10G047150, Glyma.10G190600, Glyma.10G277502, Glyma.10G012800, Glyma.08G034600, Glyma.08G077700, Glyma.08G291700, Glyma.08G080267, Glyma.08G123700, Glyma.08G159033, Glyma.08G233900, Glyma.08G291650, Glyma.08G294900, Glyma.08G034933, Glyma.08G209700, Glyma.08G302300, Glyma.08G080333, Glyma.08G117400, Glyma.08G092900, Glyma.08G252400, Glyma.08G133500, Glyma.08G140700, Glyma.08G213800, Glyma.08G238750, Glyma.08G241100, Glyma.08G096900, Glyma.08G006700, Glyma.08G034867, Glyma.08G086500, Glyma.08G254300, Glyma.08G304400, Glyma.08G141600, Glyma.08G152900, Glyma.08G113100, Glyma.08G160200, Glyma.08G345700, Glyma.08G172502, Glyma.08G285300, Glyma.08G295900, Glyma.08G349800, Glyma.01G140300, Glyma.01G176700, Glyma.01G054900, Glyma.01G056202, Glyma.01G173200, Glyma.01G231451, Glyma.01G231500, Glyma.01G236000, Glyma.01G048100, Glyma.01G108066, Glyma.01G159100, Glyma.01G181400, Glyma.01G234100, Glyma.01G011700, Glyma.01G140850, Glyma.01G208900, Glyma.01G245300, Glyma.01G011300, Glyma.01G108132, Glyma.01G163800, Glyma.01G180600, Glyma.01G230500, Glyma.01G237100, Glyma.01G003400, Glyma.01G139700, Glyma.01G153700, Glyma.01G228000, Glyma.15G016600, Glyma.15G041800, Glyma.15G059000, Glyma.15G084700, Glyma.15G091951, Glyma.15G272100, Glyma.15G273200, Glyma.15G073600, Glyma.15G103100, Glyma.15G193700, Glyma.15G093850, Glyma.15G228600, Glyma.15G010900, Glyma.15G080700, Glyma.15G195800, Glyma.15G156600, Glyma.15G229600, Glyma.15G254800, Glyma.15G110800, Glyma.15G080751, Glyma.15G122850, Glyma.07G128600, Glyma.07G097301, Glyma.07G216250, Glyma.07G053002, Glyma.07G252200, Glyma.07G234800, Glyma.07G208750, Glyma.07G029000, Glyma.07G159200, Glyma.07G245500, Glyma.07G249400, Glyma.07G029050, Glyma.07G033300, Glyma.07G068600, Glyma.07G032800, Glyma.07G196400, Glyma.07G211900, Glyma.07G127400, Glyma.07G173900, Glyma.07G216300, Glyma.07G226200, Glyma.07G057000, Glyma.07G068800, Glyma.07G250301, Glyma.11G006200, Glyma.11G079701, Glyma.11G090950, Glyma.11G136400, Glyma.11G254200, Glyma.11G085600, Glyma.11G007200, Glyma.11G013500, Glyma.11G033300, Glyma.11G069901, Glyma.11G061651, Glyma.11G105600, Glyma.11G121500, Glyma.11G008800, Glyma.11G061600, Glyma.11G213300, Glyma.11G065333, Glyma.11G081400, Glyma.11G131400, Glyma.11G104400, Glyma.11G059600, Glyma.11G065267, Glyma.11G162700, Glyma.11G190300, Glyma.11G015000, Glyma.09G040100, Glyma.09G168800, Glyma.09G006400, Glyma.09G132700, Glyma.09G180500, Glyma.09G251000, Glyma.09G286300, Glyma.09G154232, Glyma.09G160300, Glyma.09G086600, Glyma.09G126100, Glyma.09G232200, Glyma.09G261902, Glyma.09G283000, Glyma.09G200600, Glyma.09G209700, Glyma.09G272000, Glyma.09G227001, Glyma.09G017100, Glyma.09G154166, Glyma.09G000400, Glyma.09G043600, Glyma.09G088000, Glyma.09G236700, Glyma.09G286100, Glyma.09G132602, Glyma.09G237200, Glyma.13G062300, Glyma.13G260500, Glyma.13G345000, Glyma.13G119700, Glyma.13G357000, Glyma.13G060751, Glyma.13G312600, Glyma.13G313300, Glyma.13G001700, Glyma.13G317366, Glyma.13G060802, Glyma.13G150300, Glyma.13G362900, Glyma.13G118700, Glyma.13G121800, Glyma.13G218250, Glyma.13G332400, Glyma.13G135000, Glyma.13G154700, Glyma.13G220450, Glyma.13G240000, Glyma.13G313200, Glyma.13G141400, Glyma.13G179700, Glyma.13G232000, Glyma.05G078900, Glyma.05G132700, Glyma.05G240300, Glyma.05G244400, Glyma.05G125500, Glyma.05G131866, Glyma.05G026400, Glyma.05G182900, Glyma.05G228000, Glyma.05G008800, Glyma.05G131932, Glyma.05G159700, Glyma.05G122700, Glyma.05G141500, Glyma.05G244300, Glyma.05G155200, Glyma.05G157500, Glyma.05G183900, Glyma.05G079500, Glyma.05G069000, Glyma.05G137900, Glyma.05G176033, Glyma.14G224400, Glyma.14G028500, Glyma.14G003900, Glyma.14G003000, Glyma.14G066100, Glyma.14G207100, Glyma.14G184600, Glyma.14G194400, Glyma.06G110000, Glyma.06G120100, Glyma.06G122300, Glyma.14G159200, Glyma.06G196000, Glyma.06G057900, Glyma.06G119900, Glyma.06G322500, Glyma.06G211900, Glyma.06G222600, Glyma.06G284200, Glyma.06G311600, Glyma.06G040000, Glyma.06G080502, Glyma.06G254600, Glyma.06G301550, Glyma.06G179100, Glyma.06G206900, Glyma.06G080400, Glyma.06G154600, Glyma.06G161900, Glyma.06G289800, Glyma.06G161600, Glyma.03G026700, Glyma.03G094400, Glyma.03G108500, Glyma.03G148000, Glyma.03G021951, Glyma.03G239200, Glyma.03G189000, Glyma.03G108300, Glyma.03G178400, Glyma.03G000300, Glyma.03G022002, Glyma.03G223800, Glyma.03G227850, Glyma.03G227900, Glyma.03G022100, Glyma.03G027800, Glyma.03G001300, Glyma.03G081800, Glyma.03G184300, Glyma.03G205100, Glyma.03G219600, Glyma.03G161200, Glyma.03G238000, Glyma.03G264700, Glyma.03G073766, Glyma.19G102300, Glyma.19G209300, Glyma.19G025700, Glyma.19G236302, Glyma.19G026400, Glyma.19G179200, Glyma.19G202500, Glyma.19G107000, Glyma.19G189200, Glyma.19G090900, Glyma.19G151350, Glyma.19G220900, Glyma.19G141800, Glyma.18G055966, Glyma.18G134700, Glyma.18G230166, Glyma.18G261200, Glyma.18G262200, Glyma.18G275000, Glyma.18G277000, Glyma.18G117601, Glyma.18G225600, Glyma.18G241500, Glyma.18G252800, Glyma.18G287500, Glyma.18G151600, Glyma.18G094700, Glyma.18G085900, Glyma.18G288100, Glyma.18G263500, Glyma.18G259800, Glyma.19G080600, Glyma.06G305600, Glyma.06G185100, Glyma.14G081700, Glyma.11G067800, Glyma.07G057502, Glyma.01G175600, Glyma.01G100600, Glyma.10G134200, Glyma.12G099000, Glyma.02G057400, Glyma.20G018300, Glyma.17G243600, Glyma.04G178000, Glyma.04G179700, Glyma.04G178200, Glyma.16G066200, Glyma.16G026500

Pathway name: aerobic respiration I (cytochrome c)

Identifier: PWY-3781
Pathway class: Aerobic Respiration; Electron Transfer Chains
Evidence in the reference record: computational

Summary (from the reference record of this pathway):
NADH and FADH2 are formed in the glycolytic and TCA cycles. Each of these energy-rich molecules has a pair of electrons with high transfer potential. The free energy liberated during transfer of those electrons can be used for synthesizing ATP. This electron transfer is performed by a series of four large electron carriers complexes also known as complex I-IV (electron transport chain or respiratory chain), present in the inner mitochondrial membrane. These complexes facilitate the passage of electrons from lower to higher redox potentials. Of those complexes, complex I and II are involved in the oxidation of NADH and FADH2. The flow of electrons resulting from this oxidation causes protons to be pumped from the matrix side to the intermembrane space. This flow generates a proton-motive force composed of a pH gradient and a membrane potential. Those protons flow back into the matrix through various routes. Particularly, protons flow back through the ATP-synthesizing complex embedded in the mitochondrial membrane leading to the synthesis of ATP. Aerobic respiration combines the transport of electrons resulting from the oxidation of NADH and FADH2, paralleled with the creation of a proton gradient and accompanying membrane potential, leading to the synthesis of ATP.
